Organism: Branchiostoma belcheri. Proteins placed by automatic annotation (unreviewed entries).

Sub-pathway: N-acetyl-alpha-D-glucosamine 1-phosphate from alpha-D-glucosamine 6-phosphate (route I)
Step 1 of 2: glucosamine-phosphate N-acetyltransferase (EC 2.3.1.4). Genes: LOC109463234 (A0A6P4XU00)
  D-glucosamine 6-phosphate + acetyl-CoA = N-acetyl-D-glucosamine 6-phosphate + CoA + H(+) [RHEA:10292]
Step 2 of 2: phosphoacetylglucosamine mutase (EC 5.4.2.3). Genes: LOC109475585 (A0A6P4ZD77)
  N-acetyl-alpha-D-glucosamine 1-phosphate = N-acetyl-D-glucosamine 6-phosphate [RHEA:23804]

Sub-pathway: alpha-D-glucosamine 6-phosphate from D-fructose 6-phosphate
Step 1 of 1: glutamine--fructose-6-phosphate transaminase (isomerizing) (EC 2.6.1.16). Genes: LOC109466675 (A0A6P4XTI3)
  D-fructose 6-phosphate + L-glutamine = D-glucosamine 6-phosphate + L-glutamate [RHEA:13237]

Pathway: UDP-N-acetyl-alpha-D-glucosamine biosynthesis (nucleotide-sugar biosynthesis) in Branchiostoma belcheri.
